L-valine degradation in Fomitopsis schrenkii

Class: Amino-acid degradation. Proteins placed by automatic annotation (unreviewed entries).

Member: 3-hydroxyisobutyrate dehydrogenase (EC 1.1.1.31). Genes: FOMPIDRAFT_1163438 (S8E4X5)
  3-hydroxy-2-methylpropanoate + NAD(+) = 2-methyl-3-oxopropanoate + NADH + H(+) [RHEA:17681]
